Pathway: Vancomycin resistance - Corynebacterium ulcerans 809
KEGG pathway cuc01502
Organism: Corynebacterium ulcerans 809 (Prokaryotes > Bacteria > Actinomycetota > Corynebacterium)
Projected from a reference pathway through KEGG orthologs, so not all of it need apply to this organism.
Class: Human Diseases > Drug resistance: antimicrobial

## Genes
  ddlA (CULC809_00969): D-alanine-D-alanine ligase [K01921; EC 6.3.2.4]
  alr (CULC809_00458): Alanine racemase [K01775; EC 5.1.1.1]
  murF (CULC809_01500): UDP-N-acetylmuramoylalanyl-D-glutamyl-2,6-diaminopimelate--D-alanyl-D-alanine ligase [K01929; EC 6.3.2.10]
  mraY (CULC809_01499): phospho-N-acetylmuramoyl-pentapeptide-transferase [K01000; EC 2.7.8.13]
  murG (CULC809_01496): UDP-N-acetylglucosamine--N-acetylmuramyl-pentapeptide pyrophosphoryl-undecaprenol N-acetylglucosamine transferase [K02563; EC 2.4.1.227]
